Tetrahydrofolate biosynthesis in Porphyromonas macacae

Class: Cofactor biosynthesis. Proteins placed by automatic annotation (unreviewed entries).

Sub-pathway: 2-amino-4-hydroxy-6-hydroxymethyl-7,8-dihydropteridine diphosphate from 7,8-dihydroneopterin triphosphate
Step 3 of 4: dihydroneopterin aldolase (EC 4.1.2.25). Genes: HQ47_05995 (A0A0A2E9U1)
  7,8-dihydroneopterin = 6-hydroxymethyl-7,8-dihydropterin + glycolaldehyde [RHEA:10540]

Sub-pathway: 5,6,7,8-tetrahydrofolate from 7,8-dihydrofolate
Step 1 of 1: dihydrofolate reductase (EC 1.5.1.3). Genes: HQ47_02855 (A0A0A2GBN3)
  (6S)-5,6,7,8-tetrahydrofolate + NADP(+) = 7,8-dihydrofolate + NADPH + H(+) [RHEA:15009]

Not placed at a step:
Other members. Genes: HQ47_06215 (A0A0A2E5C1), HQ47_00505 (A0A0A2EFC2)
